EMBL GEMs Cyanobacterium aponinum PCC 10605: Pentose phosphate pathway
Organism: Cyanobacterium aponinum PCC 10605
12 reactions and 11 genes.
The model file names no subsystems; reactions are grouped by the subsystem or pathway that their identifiers have in BiGG, VMH, KEGG or MetaCyc, so a group may be only a fragment of its pathway.

1. Beta-D-Glucose-6-phosphate NADP+ 1-oxoreductase (G6PBDH), EC 1.1.1.49
   NADP+ + Beta D glucose 6 phosphate -> 6-phospho-D-glucono-1,5-lactone + H+ + NADPH  (cytosol)
   Genes: WP_015218660.1

2. Glucose 6-phosphate dehydrogenase (G6PDH2r), EC 1.1.1.49
   D-Glucose 6-phosphate + NADP+ <-> 6-phospho-D-glucono-1,5-lactone + H+ + NADPH  (cytosol)
   Genes: WP_015218660.1

3. 6-phosphogluconolactonase (PGL), EC 3.1.1.31
   6-phospho-D-glucono-1,5-lactone + H2O -> 6-Phospho-D-gluconate + H+  (cytosol)
   Genes: WP_015218267.1

4. Phosphogluconate dehydrogenase (GND), EC 1.1.1.44
   6-Phospho-D-gluconate + NADP+ -> CO2 + NADPH + D-Ribulose 5-phosphate  (cytosol)
   Genes: WP_015218502.1

5. Ribulose 5-phosphate 3-epimerase (RPE), EC 5.1.3.1
   D-Ribulose 5-phosphate <-> D-Xylulose 5-phosphate  (cytosol)
   Genes: WP_015220152.1

6. Transketolase (TKT1), EC 2.2.1.1
   Alpha-D-Ribose 5-phosphate + D-Xylulose 5-phosphate <-> Glyceraldehyde 3-phosphate + Sedoheptulose 7-phosphate  (cytosol)
   Genes: WP_015218126.1

7. Transaldolase (TALA), EC 2.2.1.2
   Glyceraldehyde 3-phosphate + Sedoheptulose 7-phosphate <-> D-Erythrose 4-phosphate + D-Fructose 6-phosphate  (cytosol)
   Genes: WP_015220282.1

8. Sedoheptulose 1,7-bisphosphate D-glyceraldehyde-3-phosphate-lyase (FBA3), EC 4.1.2.13
   Sedoheptulose 1,7-bisphosphate <-> Dihydroxyacetone phosphate + D-Erythrose 4-phosphate  (cytosol)
   Genes: WP_015220801.1

9. Transketolase (TKT2), EC 2.2.1.1
   D-Erythrose 4-phosphate + D-Xylulose 5-phosphate <-> D-Fructose 6-phosphate + Glyceraldehyde 3-phosphate  (cytosol)
   Genes: WP_015218126.1

10. Phosphofructokinase (s7p) (PFK_3), EC 2.7.1.11
   ATP + Sedoheptulose 7-phosphate -> ADP + H+ + Sedoheptulose 1,7-bisphosphate  (cytosol)
   Genes: WP_015220475.1

11. Sedoheptulose-bisphosphatase (SBP), EC 3.1.3.37
   H2O + Sedoheptulose 1,7-bisphosphate -> Phosphate + Sedoheptulose 7-phosphate  (cytosol)
   Genes: WP_015218580.1 or WP_015220598.1

12. Ribose-5-phosphate isomerase (RPI), EC 5.3.1.6
   Alpha-D-Ribose 5-phosphate <-> D-Ribulose 5-phosphate  (cytosol)
   Genes: WP_015220649.1